Pathway: O-Antigen nucleotide sugar biosynthesis - Rickettsiales endosymbiont of Stachyamoeba lipophora
KEGG pathway ren00541
Organism: Rickettsiales endosymbiont of Stachyamoeba lipophora (Prokaryotes > Bacteria > Alphaproteobacteria > unclassified Rickettsiales)
Derived from the reference map by orthology, which does not show that the pathway is active here.
Class: Metabolism > Glycan biosynthesis and metabolism

The O-antigen is a repetitive glycan polymer with a repeat unit of two to six sugar residues, and comprises the outermost and immunogenic domain of the lipopolysaccharide (map00540). Most of the sugar residues are derived from nucleotide sugars and the genes for their biosynthesis seem to be well conserved among Gram-negative bacterial species. They include UDP-sugars synthesized from Glc-1P via UDP-Glc or from GlcNAc-1P via UDP-GlcNAc, GDP-sugars synthesized from Fru-6P via GDP-Man, and dTDP-sugars and CDP-sugars synthesized from Glc-1P via dTDP-Glc and CDP-Glc, respectively. CMP-sugars are also synthesized from UDP-GlcNAc. The O-antigen nucleotide sugar biosynthesis genes often form gene clusters with glycosyltransferase genes and other processing genes such as for translocation and polymerization.

dTDP-L-Rha biosynthesis, Glc-1P => dTDP-L-Rha (module M00793, complete in this genome):
(1) D-Glucose 1-phosphate => dTDP-glucose. dTTP + D-Glucose 1-phosphate <=> Diphosphate + dTDP-glucose (R02328, EC 2.7.7.24). Catalysed by glucose-1-phosphate thymidylyltransferase: rfbA (EF513_03910).
(2) dTDP-glucose => dTDP-4-oxo-6-deoxy-D-glucose. dTDP-glucose <=> dTDP-4-oxo-6-deoxy-D-glucose + H2O (R06513, EC 4.2.1.46). Catalysed by dTDP-glucose 4,6-dehydratase: rfbB (EF513_01950).
(3) dTDP-4-oxo-6-deoxy-D-glucose <=> dTDP-4-dehydro-beta-L-rhamnose (R06514, EC 5.1.3.13). Catalysed by dTDP-4-dehydrorhamnose 3,5-epimerase: rfbC (EF513_03915).
(4) dTDP-4-dehydro-beta-L-rhamnose => dTDP-L-rhamnose. dTDP-L-rhamnose + NADP+ <=> dTDP-4-dehydro-beta-L-rhamnose + NADPH + H+ (R02777, EC 1.1.1.133). Catalysed by dTDP-4-dehydrorhamnose reductase: rfbD (EF513_04740).

GDP-DDmanHep biosynthesis, sedoheptulose-7P => GDP-DDmanHep (module M01028, complete in this genome):
(1) Sedoheptulose 7-phosphate <=> D-glycero-alpha-D-manno-Heptose 7-phosphate (R09769, EC 5.3.1.28). Catalysed by D-sedoheptulose 7-phosphate isomerase: EF513_03805.
(2) D-glycero-alpha-D-manno-Heptose 7-phosphate => D-glycero-alpha-D-manno-Heptose 1,7-bisphosphate. D-glycero-alpha-D-manno-Heptose 7-phosphate + ATP <=> D-glycero-alpha-D-manno-Heptose 1,7-bisphosphate + ADP (R09770, EC 2.7.1.168). Catalysed by D-glycero-alpha-D-manno-heptose-7-phosphate kinase: EF513_03810.
(3) D-glycero-alpha-D-manno-Heptose 1,7-bisphosphate => D-glycero-alpha-D-manno-Heptose 1-phosphate. D-glycero-alpha-D-manno-Heptose 1,7-bisphosphate + H2O <=> D-glycero-alpha-D-manno-Heptose 1-phosphate + Orthophosphate (R09771, EC 3.1.3.83). Catalysed by D-glycero-D-manno-heptose 1,7-bisphosphate phosphatase: EF513_03795.
(4) D-glycero-alpha-D-manno-Heptose 1-phosphate => GDP-D-glycero-alpha-D-manno-heptose. D-glycero-alpha-D-manno-Heptose 1-phosphate + GTP <=> GDP-D-glycero-alpha-D-manno-heptose + Diphosphate (R09772, EC 2.7.7.71). Catalysed by D-glycero-alpha-D-manno-heptose 1-phosphate guanylyltransferase: EF513_03800.

CMP-KDO biosynthesis, ribulose-5P => CMP-KDO (module M00063, partly present):
(1) D-Ribulose 5-phosphate <=> D-Arabinose 5-phosphate. D-Arabinose 5-phosphate <=> D-Ribulose 5-phosphate (R01530, EC 5.3.1.13). Catalysed by arabinose-5-phosphate isomerase: EF513_00240.
(2) D-Arabinose 5-phosphate => 3-Deoxy-D-manno-octulosonate 8-phosphate. 3-Deoxy-D-manno-octulosonate 8-phosphate + Orthophosphate <=> Phosphoenolpyruvate + D-Arabinose 5-phosphate + H2O (R03254, EC 2.5.1.55). Catalysed by 2-dehydro-3-deoxyphosphooctonate aldolase (KDO 8-P synthase): EF513_02750.
(3) 3-Deoxy-D-manno-octulosonate 8-phosphate => 3-Deoxy-D-manno-octulosonate. Reaction R03350. No gene is listed for this step.
(4) 3-Deoxy-D-manno-octulosonate => CMP-3-deoxy-D-manno-octulosonate. CTP + 3-Deoxy-D-manno-octulosonate <=> Diphosphate + CMP-3-deoxy-D-manno-octulosonate (R03351, EC 2.7.7.38). Catalysed by 3-deoxy-manno-octulosonate cytidylyltransferase (CMP-KDO synthetase): EF513_01510.

GDP-D-Rha biosynthesis, GDP-Man => GDP-D-Rha (module M01018, partly present):
(1) GDP-mannose => GDP-4-dehydro-6-deoxy-D-mannose. Reaction R00888. No gene is listed for this step.
(2) GDP-4-dehydro-6-deoxy-D-mannose => GDP-6-deoxy-D-mannose. GDP-6-deoxy-D-mannose + NAD+ <=> GDP-4-dehydro-6-deoxy-D-mannose + NADH + H+ (R03397, EC 1.1.1.281). Catalysed by GDP-4-dehydro-6-deoxy-D-mannose reductase: EF513_04490. Alternatively: GDP-6-deoxy-D-mannose + NADP+ <=> GDP-4-dehydro-6-deoxy-D-mannose + NADPH + H+ (R03399, EC 1.1.1.281). Catalysed by GDP-4-dehydro-6-deoxy-D-mannose reductase: EF513_04490.

Further reactions:
- UDP-glucose => UDP-glucuronate. UDP-glucose + H2O + 2 NAD+ <=> UDP-glucuronate + 2 NADH + 2 H+ (R00286, EC 1.1.1.22). Catalysed by UDPglucose 6-dehydrogenase: EF513_02380.
- Sedoheptulose 7-phosphate <=> D-glycero-beta-D-manno-Heptose 7-phosphate (R05645, EC 5.3.1.28). Catalysed by D-sedoheptulose 7-phosphate isomerase: EF513_03805.
- D-glycero-beta-D-manno-Heptose 1,7-bisphosphate => D-glycero-beta-D-manno-Heptose 1-phosphate. D-glycero-beta-D-manno-Heptose 1,7-bisphosphate + H2O <=> D-glycero-beta-D-manno-Heptose 1-phosphate + Orthophosphate (R05647, EC 3.1.3.82). Catalysed by D-glycero-D-manno-heptose 1,7-bisphosphate phosphatase: EF513_03795.
- CDP-4-dehydro-6-deoxy-D-glucose => CDP-4-dehydro-3,6-dideoxy-D-glucose. CDP-4-dehydro-3,6-dideoxy-D-glucose + NAD+ + H2O <=> CDP-4-dehydro-6-deoxy-D-glucose + NADH + H+ (R03391, EC 1.17.1.1). Catalysed by CDP-4-dehydro-6-deoxyglucose reductase, E1: EF513_02820.
- CDP-4-dehydro-6-deoxy-D-glucose => CDP-4-dehydro-3,6-dideoxy-D-glucose. CDP-4-dehydro-3,6-dideoxy-D-glucose + NADP+ + H2O <=> CDP-4-dehydro-6-deoxy-D-glucose + NADPH + H+ (R03392, EC 1.17.1.1). Catalysed by CDP-4-dehydro-6-deoxyglucose reductase, E1: EF513_02820.
- GDP-4-dehydro-6-deoxy-D-mannose => GDP-L-fucose. GDP-L-fucose + NADP+ <=> GDP-4-dehydro-6-deoxy-D-mannose + NADPH + H+ (R05692, EC 1.1.1.271). Catalysed by GDP-L-fucose synthase: EF513_02815, EF513_02825, EF513_02830.
- D-Glucose 1-phosphate <=> UDP-glucose. UTP + D-Glucose 1-phosphate <=> Diphosphate + UDP-glucose (R00289, EC 2.7.7.9). Catalysed by UTP--glucose-1-phosphate uridylyltransferase: galU (EF513_02385).
- N-Acetyl-alpha-D-glucosamine 1-phosphate => UDP-N-acetyl-alpha-D-glucosamine. UTP + N-Acetyl-alpha-D-glucosamine 1-phosphate <=> Diphosphate + UDP-N-acetyl-alpha-D-glucosamine (R00416, EC 2.7.7.23). Catalysed by bifunctional UDP-N-acetylglucosamine pyrophosphorylase / glucosamine-1-phosphate N-acetyltransferase: glmU (EF513_01265).

Compounds on the reference map, across all species:
UDP-glucose; UDP-N-acetyl-alpha-D-glucosamine; UDP-alpha-D-galactose; D-Fructose 6-phosphate; GDP-mannose; D-Glucose 1-phosphate; CMP-N-acetylneuraminate; UDP-glucuronate; UDP-N-acetyl-D-galactosamine; N-Acetylneuraminate; D-Mannose 6-phosphate; GDP-L-fucose; CDP-glucose; UDP-D-galacturonate; D-Mannose 1-phosphate; N-Acetyl-D-mannosamine; dTDP-4-dehydro-beta-L-rhamnose; dTDP-glucose; UDP-N-acetyl-D-mannosamine; CDP-4-dehydro-6-deoxy-D-glucose; GDP-4-dehydro-6-deoxy-D-mannose; CDP-abequose; UDP-L-iduronate; GDP-6-deoxy-D-talose; GDP-6-deoxy-D-mannose; dTDP-6-deoxy-beta-L-talose; dTDP-L-rhamnose; CDP-3,6-dideoxy-D-glucose; CDP-3,6-dideoxy-D-mannose; UDP-alpha-D-galactofuranose; dTDP-4-amino-4,6-dideoxy-D-glucose; CDP-4-dehydro-3,6-dideoxy-D-glucose; dTDP-4-amino-4,6-dideoxy-D-galactose; N-Acetyl-alpha-D-glucosamine 1-phosphate; UDP-N-acetyl-2-amino-2-deoxy-D-glucuronate; UDP-2-acetamido-4-dehydro-2,6-dideoxyglucose; UDP-2-acetamido-4-amino-2,4,6-trideoxy-alpha-D-glucose; dTDP-4-acetamido-4,6-dideoxy-D-glucose; UDP-N-acetyl-D-mannosaminouronate; dTDP-D-fucose; dTDP-4-oxo-6-deoxy-D-glucose; dTDP-3-oxo-6-deoxy-D-glucose; dTDP-3-amino-3,6-dideoxy-D-glucose; UDP-N-acetyl-D-galactosaminuronic acid; CDP-4-dehydro-3,6-dideoxy-D-glucose epimer; CDP-ascarylose; UDP-2,3-diacetamido-2,3-dideoxy-alpha-D-glucuronate; UDP-2,3-diacetamido-2,3-dideoxy-alpha-D-mannuronate; UDP-2-acetamido-2,6-dideoxy-beta-L-arabino-hexos-4-ulose; dTDP-3-amino-3,6-dideoxy-alpha-D-galactopyranose; dTDP-3-dehydro-6-deoxy-alpha-D-galactopyranose; UDP-4-amino-4,6-dideoxy-N-acetyl-beta-L-altrosamine; UDP-2,4-bis(acetamido)-2,4,6-trideoxy-beta-L-altropyranose; 2,4-Bis(acetamido)-2,4,6-trideoxy-beta-L-altropyranose; Pseudaminic acid; CMP-pseudaminic acid; dTDP-3-acetamido-3,6-dideoxy-alpha-D-galactopyranose; UDP-2-acetamido-3-amino-2,3-dideoxy-alpha-D-glucuronate; UDP-2-acetamido-2-deoxy-alpha-D-ribo-hex-3-uluronate; dTDP-4-acetamido-4,6-dideoxy-alpha-D-galactose; GDP-4-dehydro-3,6-dideoxy-alpha-D-mannose; GDP-beta-L-colitose; GDP-4-amino-4,6-dideoxy-alpha-D-mannose; GDP-4-acetamido-4,6-dideoxy-alpha-D-mannose; dTDP-alpha-D-fucofuranose; UDP-2-acetamido-2,6-dideoxy-beta-L-talose; UDP-2-acetamido-2,6-dideoxy-beta-L-lyxo-4-hexulose; UDP-N-acetyl-beta-L-fucosamine; UDP-2-acetamido-2-deoxy-alpha-D-galacturonamide; UDP-2,3-dideoxy-2-acetamido-3-acetamidino-alpha-D-mannuronic acid; UDP-2-acetamido-4-(D-alanylamino)-2,4,6-trideoxy-alpha-D-glucopyranose; UDP-2-acetamido-4-(D-alanylamino)-2,4,6-trideoxy-alpha-D-mannopyranose; 2-Acetamido-4-(D-alanylamino)-2,4,6-trideoxy-D-mannopyranose; 5-N-Acetyl-7-N-(D-alanyl)-legionaminic acid; CMP-5-N-acetyl-7-N-(D-alanyl)-legionaminic acid; UDP-2,4-diacetamido-2,4,6-trideoxy-beta-L-idose; UDP-2,4-diacetamido-2,4,6-trideoxy-beta-L-gulose; 2,4-Diacetamido-2,4,6-trideoxy-beta-L-gulose; 5,7-Diacetamido-3,5,7,9-tetradeoxy-L-glycero-D-galacto-non-2-ulosonic acid; CMP-5,7-diacetamido-3,5,7,9-tetradeoxy-L-glycero-D-galacto-non-2-ulosonic acid; dTDP-3-acetamido-3,6-dideoxy-alpha-D-glucose; UDP-2-acetamido-2,6-dideoxy-beta-L-mannose; UDP-2-acetamido-2,6-dideoxy-beta-L-glucose; UDP-2-acetamido-2,6-dideoxy-alpha-D-galactose; UDP-2-acetamido-2,6-dideoxy-alpha-D-glucose; UDP-2,6-dideoxy-2-acetamidino-beta-L-galactose; UDP-4-amino-4,6-dideoxy-N-acetyl-beta-L-idosamine; GDP-N-formyl-alpha-D-perosamine; UDP-2-acetamido-4-amino-2,4,6-trideoxy-D-galactose; UDP-2-acetamido-2-deoxy-L-altruronic acid

Modules complete in this genome:
- dTDP-L-Rha biosynthesis, Glc-1P => dTDP-L-Rha (M00793)
- GDP-DDmanHep biosynthesis, sedoheptulose-7P => GDP-DDmanHep (M01028)

Related pathways:
- Amino sugar and nucleotide sugar metabolism
